Pathway: Riboflavin metabolism - Spathaspora passalidarum
KEGG pathway spaa00740
Organism: Spathaspora passalidarum (Eukaryotes > Fungi > Ascomycetes > Pichiomycetes)
Genes are placed on KEGG's reference pathway by orthology. The organism may not use every step.
Class: Metabolism > Metabolism of cofactors and vitamins

[Riboflavin biosynthesis, fungi, GTP => riboflavin/FMN/FAD (module M00911, complete in this genome)]
1. GTP => 2,5-Diamino-6-(5-phospho-D-ribosylamino)pyrimidin-4(3H)-one. GTP + 4 H2O <=> Formate + 2,5-Diamino-6-(5-phospho-D-ribosylamino)pyrimidin-4(3H)-one + 2 Orthophosphate (R00425, EC 3.5.4.25). Catalysed by GTP cyclohydrolase II: SPAPADRAFT_59787.
2. 2,5-Diamino-6-(5-phospho-D-ribosylamino)pyrimidin-4(3H)-one => 2,5-Diamino-6-(5-phospho-D-ribitylamino)pyrimidin-4(3H)-one. 2,5-Diamino-6-(5-phospho-D-ribosylamino)pyrimidin-4(3H)-one + NADH + H+ <=> 2,5-Diamino-6-(5-phospho-D-ribitylamino)pyrimidin-4(3H)-one + NAD+ (R09375, EC 1.1.1.302). Catalysed by 2,5-diamino-6-(ribosylamino)-4(3H)-pyrimidinone 5'-phosphate reductase: RIB7 (SPAPADRAFT_71929). Alternatively: 2,5-Diamino-6-(5-phospho-D-ribosylamino)pyrimidin-4(3H)-one + NADPH + H+ <=> 2,5-Diamino-6-(5-phospho-D-ribitylamino)pyrimidin-4(3H)-one + NADP+ (R09376, EC 1.1.1.302). Catalysed by 2,5-diamino-6-(ribosylamino)-4(3H)-pyrimidinone 5'-phosphate reductase: RIB7.
3. 2,5-Diamino-6-(5-phospho-D-ribitylamino)pyrimidin-4(3H)-one => 5-Amino-6-(5'-phospho-D-ribitylamino)uracil. 2,5-Diamino-6-(5-phospho-D-ribitylamino)pyrimidin-4(3H)-one + H2O <=> 5-Amino-6-(5'-phospho-D-ribitylamino)uracil + Ammonia (R09377). Catalysed by tRNA pseudouridine32 synthase / 2,5-diamino-6-(5-phospho-D-ribitylamino)-pyrimidin-4(3H)-one deaminase: SPAPADRAFT_138481.
4. 5-Amino-6-(5'-phospho-D-ribitylamino)uracil => 5-Amino-6-(1-D-ribitylamino)uracil. Reaction R07280. No gene is listed for this step.
5. New starting compound: D-Ribulose 5-phosphate => L-3,4-Dihydroxybutan-2-one 4-phosphate. D-Ribulose 5-phosphate <=> L-3,4-Dihydroxybutan-2-one 4-phosphate + Formate (R07281, EC 4.1.99.12). Catalysed by 3,4-dihydroxy 2-butanone 4-phosphate synthase: SPAPADRAFT_139451.
6. 5-Amino-6-(1-D-ribitylamino)uracil + L-3,4-Dihydroxybutan-2-one 4-phosphate => 6,7-Dimethyl-8-(D-ribityl)lumazine. 5-Amino-6-(1-D-ribitylamino)uracil + L-3,4-Dihydroxybutan-2-one 4-phosphate <=> 6,7-Dimethyl-8-(D-ribityl)lumazine + 2 H2O + Orthophosphate (R04457, EC 2.5.1.78). Catalysed by 6,7-dimethyl-8-ribityllumazine synthase: SPAPADRAFT_146462.
7. 6,7-Dimethyl-8-(D-ribityl)lumazine => Riboflavin. 2 6,7-Dimethyl-8-(D-ribityl)lumazine <=> Riboflavin + 5-Amino-6-(1-D-ribitylamino)uracil (R00066, EC 2.5.1.9). Catalysed by riboflavin synthase: SPAPADRAFT_52323.
8. Riboflavin => FMN. ATP + Riboflavin <=> ADP + FMN (R00549, EC 2.7.1.26). Catalysed by riboflavin kinase: SPAPADRAFT_59720.
9. FMN => FAD. ATP + FMN <=> Diphosphate + FAD (R00161, EC 2.7.7.2). Catalysed by FAD synthetase: SPAPADRAFT_153392.

[Further reactions]
* FMN => Riboflavin. FMN + H2O <=> Riboflavin + Orthophosphate (R00548, EC 3.1.3.2). Catalysed by acid phosphatase: SPAPADRAFT_134430, SPAPADRAFT_59874, SPAPADRAFT_65580; low molecular weight phosphotyrosine protein phosphatase: SPAPADRAFT_56873.
* Dimethylallyl diphosphate => Dimethylallyl phosphate. Dimethylallyl diphosphate + H2O <=> Dimethylallyl phosphate + Orthophosphate (R12896, EC 3.6.1.-). Catalysed by ADP-ribose diphosphatase: SPAPADRAFT_62404.

[Modules complete in this genome]
* Riboflavin biosynthesis, fungi, GTP => riboflavin/FMN/FAD (M00911)
